GDP-mannose metabolism

Organism: Beta vulgaris
Source: Plant Reactome R-BVU-1119628

Inferred computationally, by protein orthology, from the curated rice pathway; names of forms and residue numbers follow that pathway's proteins.

Parent pathway: Carbohydrate metabolism

Steps in order:

(1) Mannokinase
Equation: Man + ATP → Man6P + ADP
Compartment: cytosol
Catalyst: LOC104890049, mannokinase activity (EC 2.7.1.7)
Where:
  Man = D-mannopyranose
  Man6P = D-mannopyranose 6-phosphate(2-)
Followed by: step 3, step 2
Leads on, in another pathway, to: mannose-6-phosphate->fructose-6-phosphate (in Mannose degradation)

(2) Conversion of F6P to M6P
Equation: Fru(6)P → Man6P
Compartment: cytosol
Catalyst: LOC104906170, mannose-6-phosphate isomerase activity (EC 5.3.1.8)
Where:
  Fru(6)P = beta-D-fructofuranose 6-phosphate(2-)
Follows, from another pathway: Conversion of G6P to F6P (in Ascorbate biosynthesis)
Followed by: step 3

(3) Conversion of M6P to M1P
Equation: Man6P → alpha-D-mannose 1-phosphate
Compartment: cytosol
Catalyst: Homologues of phosphomannomutase, phosphomannomutase activity (EC 5.4.2.8)
Where:
  Homologues of phosphomannomutase = any of LOC104899817, LOC104884510
Leads on, in another pathway, to: Conversion of M1P to GDP-mannose (in Ascorbate biosynthesis)

Genes (4): LOC104884510, LOC104890049, LOC104899817, LOC104906170